xyloglucan biosynthesis

Organism: Zea mays M162W
Source: MaizeGDB_E2P2_M162W E2P2 pathway table (computationally predicted pathway/genome database)

Identifier: PWY-5936
Pathway class: Polysaccharide Biosynthesis
Evidence in the reference record: experimental
References: PMID 17011813, 12837954, 12032363

Summary (from the reference record of this pathway):
General Background Xyloglucan is the major component of the hemicellulose in cell walls of dicotyledon type I and non-graminaceous monocotyledons plants. It also exists in some seeds of trees growing in the tropical zone. Xyloglucan interacts with cellulose microfibrils via hydrogen bonds to form a structural network that is assumed to play a key role in cell wall integrity. Cross-linking between the xyloglucan chains is a major factor in the stability of the resulting three-dimensional matrix. Xyloglucan has a backbone of β-1,4-linked glucose residues, most of which are substituted in C-6 by α-D-xylosyl residues [PMID 8252539]. Some of the xylosyl residues are further substituted by (1,2)-β-D-galactosyl residues, and some of the galactosyl residues are capped by (1,2)-α-L-fucose [PMID 12837954, 17011813]. A common terminology uses G for basic non-substituted glucosyl units within a xylosylglycan, X for glucose residues substituted by α-D-xylose, L for glucose residues substituted by α-D-xylose and β-D-galactose, and F for glucose residues substituted by α-D-xylose, β-D-galactose and α-L-fucose. Fucosyl residues are typically absent from seed xyloglucans but present on the xyloglucans in the vegatative portions of the same plant. Most xylosylglucans consist of repeating heptasaccharide XXXG units. The average molecular weight of xyloglucan is more than 50 000. About This Pathway The biosynthesis of xyloglucan is still not well understood. It is well established that xyloglucan is assembled within Golgi stacks and transported in Golgi-derived vesicles to the cell wall. The glucan synthase that is involved in xyloglucan synthesis is likely encoded by AT3G28180 gene, characterized from Nasturtium and Arabidopsis [PMID 17488821]. Three xyloglucan 6-xylosyltransferase enzymes that catalyze the transfer of xylose from UDP-α-D-xylose onto β(1,4)-linked glucan chains have been reported from Arabidopsis thaliana [PMID 12032363, 16982611, 18557833]. Two of the enzymes (AT3G62720 and AT4G02500) were shown to preferentially add one xylose to unsubstituted glucans at the second position from the non-reducing end. When using cellohexaose (GGGGGG), the preferred substrate, the enzymes produced mostly GGXGGG, with GGXXGG also formed after long incubations with a high substrate ratio [PMID 16982611]. While the activity of the third enzyme, AT1G74380, has not been well characterized, it has been shown that a mutant lacking it shows a reduced xyloglucan content [PMID 18557833]. A xyloglucan galactosyltransferase (AT2G20370) that attaches an α-L-D-galactose residue specifically to the third xylose residue within the XXXG core structure has been reported from Arabidopsis [PMID 12837954]. Other galactosyltransferases may be necessary for galactosylation of other opsitions [PMID 15020758]. Finally, the Arabidopsis xyloglucan α-1,2-fucosyltransferase (AT2G03220) that attaches an α-L-fucose residue to the third xylose residue within the XXXG core structure has been identified and characterized [PMID 11854459].

Reactions in order:
1. UDP-α-D-glucose + a 1,4-β-D-glucan => a 1,4-β-D-glucan + UDP (EC 2.4.1.168; RXN-12419)
   no enzyme is linked to this step in the database
2. a 1,4-β-D-glucan + UDP-α-D-xylose => a GXGG xylogulcan + UDP (EC 2.4.2.39; RXN-9461)
   enzyme: xyloglucan 6-xylosyltransferase, encoded by Zm00033ab015010, Zm00033ab015490, Zm00033ab061940, Zm00033ab099970, Zm00033ab129840, Zm00033ab157830, Zm00033ab160970, Zm00033ab180630, Zm00033ab201020, Zm00033ab209790, Zm00033ab209810, Zm00033ab209820, Zm00033ab226380, Zm00033ab234460, Zm00033ab256920, Zm00033ab276070, Zm00033ab284250, Zm00033ab284260, Zm00033ab310260, Zm00033ab332670, Zm00033ab376950, Zm00033ab376960, Zm00033ab376970, Zm00033ab391830, Zm00033ab418830, Zm00033ab418870, Zm00033ab418890, Zm00033ab419330, Zm00033ab429840, Zm00033ab429850, Zm00033ab429970, Zm00033ab429980, Zm00033ab430020, Zm00033ab430140, Zm00033ab430150, Zm00033ab436510, Zm00033ab453250, Zm00033ab458110
3. a GXGG xylogulcan + 2 UDP-α-D-xylose => an XXXG xylogulcan + 2 UDP + 2 H+ (EC 2.4.2.39; RXN-12415)
   no enzyme is linked to this step in the database
4. UDP-α-D-galactose + an XXXG xylogulcan => an XXLG xylogulcan + UDP (RXN-9462)
   no enzyme is linked to this step in the database
5. UDP-α-D-galactose + an XXLG xylogulcan => an XLLG xylogulcan + UDP (RXN-12418)
   no enzyme is linked to this step in the database
6. GDP-β-L-fucose + an XLLG xylogulcan => an XLFG xylogulcan + GDP + H+ (EC 2.4.1; RXN-9463)
   no enzyme is linked to this step in the database

Genes (38): Zm00033ab015010, Zm00033ab015490, Zm00033ab061940, Zm00033ab099970, Zm00033ab129840, Zm00033ab157830, Zm00033ab160970, Zm00033ab180630, Zm00033ab201020, Zm00033ab209790, Zm00033ab209810, Zm00033ab209820, Zm00033ab226380, Zm00033ab234460, Zm00033ab256920, Zm00033ab276070, Zm00033ab284250, Zm00033ab284260, Zm00033ab310260, Zm00033ab332670, Zm00033ab376950, Zm00033ab376960, Zm00033ab376970, Zm00033ab391830, Zm00033ab418830, Zm00033ab418870, Zm00033ab418890, Zm00033ab419330, Zm00033ab429840, Zm00033ab429850, Zm00033ab429970, Zm00033ab429980, Zm00033ab430020, Zm00033ab430140, Zm00033ab430150, Zm00033ab436510, Zm00033ab453250, Zm00033ab458110
